Polypeptide chain elongation in Caryophanon tenue

Class: Protein biosynthesis. Proteins placed by automatic annotation (unreviewed entries).

Other members. Genes: efp (A6M13_01840, A0A1C0YN70)
